# Carbohydrate metabolism > sucrose metabolism > triose-phosphate translocation

Organism: Micromonas commoda
Source: MapMan bin assignment (PLAZA 5.0)

Carbohydrate metabolism > sucrose metabolism > triose-phosphate translocation > triose phosphate:phosphate translocator (1):
- MCO03G101

Identifier: 3.1.1
Parent bin: Carbohydrate metabolism > sucrose metabolism
Child terms with annotated genes: Carbohydrate metabolism > sucrose metabolism > triose-phosphate translocation > triose phosphate:phosphate translocator (1)
